Cell wall organisation > hemicellulose > arabinogalactan > biosynthesis > beta-1,6-galactosyltransferase
Chara braunii, MapMan bin assignment (PLAZA 5.0)

Identifier: 21.2.5.1.2
Parent bin: Cell wall organisation > hemicellulose > arabinogalactan > biosynthesis

Genes assigned to this bin (1):
- CBR_g16841
